L-threonine biosynthesis in Sphingobacterium corticibacterium

Class: Amino-acid biosynthesis. Proteins placed by automatic annotation (unreviewed entries).

Sub-pathway: L-threonine from L-aspartate
Step 1 of 5: aspartate kinase (EC 2.7.2.4). Genes: EWE74_03215 (A0A4Q6XPL1), EWE74_00700 (A0A4Q6XXY4)
  L-aspartate + ATP = 4-phospho-L-aspartate + ADP [RHEA:23776]
Step 1 of 5: aspartate kinase (EC 2.7.2.4); homoserine dehydrogenase (EC 1.1.1.3). Genes: thrA (EWE74_09890, A0A4Q6XHR7)
  L-aspartate + ATP = 4-phospho-L-aspartate + ADP [RHEA:23776]
  L-homoserine + NAD(+) = L-aspartate 4-semialdehyde + NADH + H(+) [RHEA:15757]
  L-homoserine + NADP(+) = L-aspartate 4-semialdehyde + NADPH + H(+) [RHEA:15761]
Step 2 of 5: aspartate-semialdehyde dehydrogenase (EC 1.2.1.11). Genes: asd (EWE74_13420, A0A4Q6XJW1)
  L-aspartate 4-semialdehyde + phosphate + NADP(+) = 4-phospho-L-aspartate + NADPH + H(+) [RHEA:24284]
Step 3 of 5: homoserine dehydrogenase (EC 1.1.1.3). Genes: EWE74_03405 (A0A4Q6XWW4)
  L-homoserine + NADP(+) = L-aspartate 4-semialdehyde + NADPH + H(+) [RHEA:15761]
Step 4 of 5: homoserine kinase (EC 2.7.1.39). Genes: thrB (EWE74_09885, A0A4Q6XHL5)
  L-homoserine + ATP = O-phospho-L-homoserine + ADP + H(+) [RHEA:13985]
Step 5 of 5: threonine synthase (EC 4.2.3.1). Genes: EWE74_09880 (A0A4Q6XRW3)
  O-phospho-L-homoserine + H2O = L-threonine + phosphate [RHEA:10840]
